Trehalose biosynthesis in Xanthobacter versatilis

Class: Glycan biosynthesis. Proteins placed by automatic annotation (unreviewed entries).

Member: alpha,alpha-trehalose-phosphate synthase (UDP-forming) (EC 2.4.1.15). Genes: Xaut_1721 (A7IG23)
  D-glucose 6-phosphate + UDP-alpha-D-glucose = alpha,alpha-trehalose 6-phosphate + UDP + H(+) [RHEA:18889]
Member: trehalose-phosphatase (EC 3.1.3.12). Genes: Xaut_1722 (A7IG24)
  alpha,alpha-trehalose 6-phosphate + H2O = alpha,alpha-trehalose + phosphate [RHEA:23420]
